Starch and sucrose metabolism in Lactobacillus vini DSM 20605
Subsystem of EMBL GEMs Lactobacillus vini DSM 20605, a genome-scale metabolic model of Lactobacillus vini DSM 20605. It holds 4 reactions and 4 genes.
The model file names no subsystems; reactions are grouped by the subsystem or pathway that their identifiers have in BiGG, VMH, KEGG or MetaCyc, so a group may be only a fragment of its pathway.

- H2O + Cellobiose => 2 D-Glucose in the cytosol. Beta-glucosidase (EC 3.2.1.74), encoded by WP_010581403.1.
- ATP + H2O + Cellobiose => ADP + D-Glucose 6-phosphate + D-Glucose + H+ in the cytosol. Beta-glucoside kinase, encoded by WP_010580814.1.
- H2O + Maltose => 2 D-Glucose in the cytosol. Alpha glucosidase (EC 3.2.1.20), encoded by WP_010580454.1.
- Maltose + Phosphate => D-Glucose + Beta D Glucose 1 phosphate in the cytosol. Maltose phosphorylase (EC 2.4.1.8), encoded by WP_010580423.1.